Other Amino Acid Metabolism in Thalassospira australica NP3b2
Subsystem of EMBL GEMs Thalassospira australica NP3b2, a genome-scale metabolic model of Thalassospira australica NP3b2. It holds 3 reactions and 5 genes.
The model file names no subsystems; reactions are grouped by the subsystem or pathway that their identifiers have in BiGG, VMH, KEGG or MetaCyc, so a group may be only a fragment of its pathway.

- Choline + NAD+ => Betaine aldehyde + H+ + NADH in the cytosol. Choline dehydrogenase (EC 1.1.1.1), encoded by WP_033068853.1 or WP_033069853.1.
- D-Alanine + H2O + O2 => Hydrogen peroxide + Ammonium + Pyruvate in the cytosol. D amino acid oxidase (EC 1.4.3.3), encoded by WP_033070418.1.
- L-Alanine + Reduced glutathione => Cys-Gly + 5 L Glutamyl L alanine in the cytosol. G glutamyltransferase (EC 2.3.2.2), encoded by WP_033070398.1 and WP_052065909.1.

Genes: WP_033068853.1, WP_033069853.1, WP_033070418.1, WP_033070398.1, WP_052065909.1